# Fluorobenzoate degradation - Polynucleobacter asymbioticus
KEGG pathway pnu00364
Organism: Polynucleobacter asymbioticus (Prokaryotes > Bacteria > Betaproteobacteria > Polynucleobacter)
Derived from the reference map by orthology, which does not show that the pathway is active here.
Class: Metabolism > Xenobiotics biodegradation and metabolism

[Reactions]
5-Fluoromuconolactone => 2-Maleylacetate. 5-Fluoromuconolactone + H2O <=> 2-Maleylacetate + Hydrofluoric acid (R08120, EC 3.1.1.45). Catalysed by carboxymethylenebutenolidase: Pnuc_1710.
4-Fluoromuconolactone => 2-Maleylacetate. 4-Fluoromuconolactone + H2O <=> 2-Maleylacetate + Hydrofluoric acid (R08121, EC 3.1.1.45). Catalysed by carboxymethylenebutenolidase: Pnuc_1710.
